EMBL GEMs Millionella massiliensis Marseille P3215: Folate Metabolism
Organism: Millionella massiliensis Marseille P3215
11 reactions and 9 genes.
The model file names no subsystems; reactions are grouped by the subsystem or pathway that their identifiers have in BiGG, VMH, KEGG or MetaCyc, so a group may be only a fragment of its pathway.

- 2-Amino-4-hydroxy-6-(erythro-1,2,3-trihydroxypropyl)dihydropteridine triphosphate + 3 H2O -> Dihydroneopterin + 2 H+ + 3 Phosphate in the cytosol. Alkaline phosphatase  Dihydroneopterin (EC 3.1.3.1), encoded by WP_071135190.1.
- NADPH + Folate -> 7,8-Dihydrofolate + NADP+ in the cytosol. Folate reductase (EC 1.5.1.3), encoded by WP_071135591.1.
- ATP + Formate + 5,6,7,8-Tetrahydrofolate -> 10-Formyltetrahydrofolate + ADP + Phosphate in the cytosol. Formate-tetrahydrofolate ligase (EC 6.3.4.3), encoded by WP_071133560.1 or WP_071134252.1.
- H2O + 5,10-Methenyltetrahydrofolate <-> 10-Formyltetrahydrofolate + H+ in the cytosol. Methenyltetrahydrofolate cyclohydrolase (EC 3.5.4.9), encoded by WP_071133560.1 or WP_071134252.1.
- Glycolaldehyde + H2O + NAD+ -> Glycolate + 2 H+ + NADH in the cytosol. Glycolaldehyde dehydrogenase (EC 1.2.1.21), encoded by WP_083377507.1.
- ATP + 2 Amino 4 hydroxy 6 hydroxymethyl 7 8 dihydropteridine -> AMP + H+ + 2 Amino 4 hydroxy 6 hydroxymethyl 7 8 dihydropteridine diphosphate in the cytosol. 2-amino-4-hydroxy-6-hydroxymethyldihydropteridine diphosphokinase, encoded by WP_083377748.1.
- 4-Aminobenzoate + 2 Amino 4 hydroxy 6 hydroxymethyl 7 8 dihydropteridine diphosphate -> Dihydropteroate + Diphosphate in the cytosol. Dihydropteroate synthase (EC 2.5.1.15), encoded by WP_071135626.1.
- 5,10-Methylenetetrahydrofolate + NADP+ <-> 5,10-Methenyltetrahydrofolate + NADPH in the cytosol. Methylenetetrahydrofolate dehydrogenase (NADP) (EC 1.5.1.5), encoded by WP_071134252.1.
- H2O + 5,10-Methenyltetrahydrofolate -> 5-Formyltetrahydrofolate + H+ in the cytosol. Tetrahydrofolate aminomethyltransferase (EC 2.1.2.10), encoded by WP_071134209.1.
- 5-Formyltetrahydrofolate + H+ -> H2O + 5,10-Methenyltetrahydrofolate in the cytosol. Aminomethyltransferase (EC 2.1.2.10), no gene assigned.
- 2 H+ + 5,10-Methylenetetrahydrofolate + NADPH -> 5-Methyltetrahydrofolate + NADP+ in the cytosol. 5 10 methylenetetrahydrofolatereductase  NADPH (EC 1.5.1.20), encoded by WP_071135299.1.